EMBL GEMs Zhouia amylolytica CGMCC 1 6114: Alanine and Aspartate Metabolism
Organism: Zhouia amylolytica CGMCC 1 6114
7 reactions and 9 genes.
The model file names no subsystems; reactions are grouped by the subsystem or pathway that their identifiers have in BiGG, VMH, KEGG or MetaCyc, so a group may be only a fragment of its pathway.

- L-Alanine <-> D-Alanine in the cytosol. Alanine racemase (EC 5.1.1.1), encoded by WP_074977958.1.
- D-Alanine + Flavin adenine dinucleotide oxidized + H2O -> Flavin adenine dinucleotide reduced + Ammonium + Pyruvate in the cytosol. D-Amino acid dehydrogenase (EC 1.4.99.1), encoded by WP_074978564.1.
- 2-Oxoglutarate + L-Alanine <-> L-Glutamate + Pyruvate in the cytosol. L-alanine transaminase (EC 2.6.1.2), encoded by WP_038261066.1 or WP_074977474.1.
- 2-Oxoglutarate + L-Aspartate <-> L-Glutamate + Oxaloacetate in the cytosol. Aspartate transaminase (EC 2.6.1.1), encoded by WP_038261066.1 or WP_038266081.1 or WP_074977474.1.
- L-Asparagine + H2O -> L-Aspartate + Ammonium in the periplasm. L-asparaginase (EC 3.5.1.38), encoded by WP_074979933.1.
- L-Asparagine + H2O -> L-Aspartate + Ammonium in the cytosol. L-asparaginase (EC 3.5.1.38), encoded by WP_074976333.1 or WP_074979933.1.
- L-Aspartate + ATP + L-Glutamine + H2O -> AMP + L-Asparagine + L-Glutamate + H+ + Diphosphate in the cytosol. Asparagine synthase (glutamine-hydrolysing) (EC 6.3.5.4), encoded by WP_074978942.1 or WP_074980062.1.